Organism: Dehalogenimonas alkenigignens. Proteins placed by automatic annotation (unreviewed entries).

Sub-pathway: FAD from FMN
Step 1 of 1: FAD synthase (EC 2.7.7.2); riboflavin kinase (EC 2.7.1.26). Genes: DEALK_13290 (A0A0W0GIX1)
  FMN + ATP + H(+) = FAD + diphosphate [RHEA:17237]
  riboflavin + ATP = FMN + ADP + H(+) [RHEA:14357]

Pathway: FAD biosynthesis (cofactor biosynthesis) in Dehalogenimonas alkenigignens.
